Organism: Gordonibacter massiliensis (ex Traore et al. 2017). Proteins placed by automatic annotation (unreviewed entries).

Member: tRNA-guanosine(34) preQ1 transglycosylase (EC 2.4.2.29). Genes: tgt (H7313_06700, A0A842JGL0)
  7-aminomethyl-7-carbaguanine + guanosine(34) in tRNA = 7-aminomethyl-7-carbaguanosine(34) in tRNA + guanine [RHEA:24104]
Member: S-adenosylmethionine:tRNA ribosyltransferase-isomerase (EC 2.4.99.17). Genes: queA (H7313_06725, A0A842JA72)
  7-aminomethyl-7-carbaguanosine(34) in tRNA + S-adenosyl-L-methionine = epoxyqueuosine(34) in tRNA + adenine + L-methionine + 2 H(+) [RHEA:32155]
Member: epoxyqueuosine reductase (EC 1.17.99.6). Genes: queH (H7313_06710, A0A842JIG1)
  epoxyqueuosine(34) in tRNA + AH2 = queuosine(34) in tRNA + A + H2O [RHEA:32159]

Pathway: tRNA-queuosine biosynthesis (trna modification) in Gordonibacter massiliensis (ex Traore et al. 2017).
